Pathway: Lysine biosynthesis - Polynucleobacter asymbioticus
KEGG pathway pnu00300
Organism: Polynucleobacter asymbioticus (Prokaryotes > Bacteria > Betaproteobacteria > Polynucleobacter)
Genes are placed on KEGG's reference pathway by orthology. The organism may not use every step.
Class: Metabolism > Amino acid metabolism

[Lysine biosynthesis, succinyl-DAP pathway, aspartate => lysine (module M00016, complete in this genome)]
1. L-Aspartate => 4-Phospho-L-aspartate. ATP + L-Aspartate <=> ADP + 4-Phospho-L-aspartate (R00480, EC 2.7.2.4). Catalysed by aspartate kinase: Pnuc_0862.
2. 4-Phospho-L-aspartate => L-Aspartate 4-semialdehyde. L-Aspartate 4-semialdehyde + Orthophosphate + NADP+ <=> 4-Phospho-L-aspartate + NADPH + H+ (R02291, EC 1.2.1.11). Catalysed by aspartate-semialdehyde dehydrogenase: Pnuc_0768.
3. L-Aspartate 4-semialdehyde => (2S,4S)-4-Hydroxy-2,3,4,5-tetrahydrodipicolinate. Reaction R10147. No gene is listed for this step.
4. (2S,4S)-4-Hydroxy-2,3,4,5-tetrahydrodipicolinate => 2,3,4,5-Tetrahydrodipicolinate. 2,3,4,5-Tetrahydrodipicolinate + NAD+ + H2O <=> (2S,4S)-4-Hydroxy-2,3,4,5-tetrahydrodipicolinate + NADH + H+ (R04198, EC 1.17.1.8). Catalysed by 4-hydroxy-tetrahydrodipicolinate reductase: Pnuc_0231. Alternatively: 2,3,4,5-Tetrahydrodipicolinate + NADP+ + H2O <=> (2S,4S)-4-Hydroxy-2,3,4,5-tetrahydrodipicolinate + NADPH + H+ (R04199, EC 1.17.1.8). Catalysed by 4-hydroxy-tetrahydrodipicolinate reductase: Pnuc_0231.
5. 2,3,4,5-Tetrahydrodipicolinate => N-Succinyl-2-L-amino-6-oxoheptanedioate. Succinyl-CoA + 2,3,4,5-Tetrahydrodipicolinate + H2O <=> CoA + N-Succinyl-2-L-amino-6-oxoheptanedioate (R04365, EC 2.3.1.117). Catalysed by 2,3,4,5-tetrahydropyridine-2,6-dicarboxylate N-succinyltransferase: Pnuc_1458.
6. N-Succinyl-2-L-amino-6-oxoheptanedioate <=> N-Succinyl-LL-2,6-diaminoheptanedioate. N-Succinyl-LL-2,6-diaminoheptanedioate + 2-Oxoglutarate <=> N-Succinyl-2-L-amino-6-oxoheptanedioate + L-Glutamate (R04475, EC 2.6.1.17). Catalysed by acetylornithine/N-succinyldiaminopimelate aminotransferase: Pnuc_1725.
7. N-Succinyl-LL-2,6-diaminoheptanedioate => LL-2,6-Diaminoheptanedioate. N-Succinyl-LL-2,6-diaminoheptanedioate + H2O <=> Succinate + LL-2,6-Diaminoheptanedioate (R02734, EC 3.5.1.18). Catalysed by succinyl-diaminopimelate desuccinylase: Pnuc_1459.
8. LL-2,6-Diaminoheptanedioate <=> meso-2,6-Diaminoheptanedioate (R02735, EC 5.1.1.7). Catalysed by diaminopimelate epimerase: Pnuc_2006.
9. meso-2,6-Diaminoheptanedioate => L-Lysine. meso-2,6-Diaminoheptanedioate <=> L-Lysine + CO2 (R00451, EC 4.1.1.20). Catalysed by diaminopimelate decarboxylase: Pnuc_0086.

[Further reactions]
meso-2,6-Diaminoheptanedioate => UDP-N-acetylmuramoyl-L-alanyl-gamma-D-glutamyl-meso-2,6-diaminopimelate. ATP + UDP-N-acetylmuramoyl-L-alanyl-D-glutamate + meso-2,6-Diaminoheptanedioate <=> ADP + Orthophosphate + UDP-N-acetylmuramoyl-L-alanyl-gamma-D-glutamyl-meso-2,6-diaminopimelate (R02788, EC 6.3.2.13). Catalysed by UDP-N-acetylmuramoyl-L-alanyl-D-glutamate--2,6-diaminopimelate ligase: Pnuc_0162.
UDP-N-acetylmuramoyl-L-alanyl-gamma-D-glutamyl-meso-2,6-diaminopimelate => UDP-N-acetylmuramoyl-L-alanyl-D-glutamyl-6-carboxy-L-lysyl-D-alanyl-D-alanine. ATP + UDP-N-acetylmuramoyl-L-alanyl-gamma-D-glutamyl-meso-2,6-diaminopimelate + D-Alanyl-D-alanine <=> ADP + Orthophosphate + UDP-N-acetylmuramoyl-L-alanyl-D-glutamyl-6-carboxy-L-lysyl-D-alanyl-D-alanine (R04617, EC 6.3.2.10). Catalysed by UDP-N-acetylmuramoyl-tripeptide--D-alanyl-D-alanine ligase: Pnuc_0163.
L-Homoserine <=> L-Aspartate 4-semialdehyde. L-Homoserine + NAD+ <=> L-Aspartate 4-semialdehyde + NADH + H+ (R01773, EC 1.1.1.3). Catalysed by homoserine dehydrogenase: Pnuc_0438.
L-Homoserine <=> L-Aspartate 4-semialdehyde. L-Homoserine + NADP+ <=> L-Aspartate 4-semialdehyde + NADPH + H+ (R01775, EC 1.1.1.3). Catalysed by homoserine dehydrogenase: Pnuc_0438.

[Modules complete in this genome]
Lysine biosynthesis, succinyl-DAP pathway, aspartate => lysine (M00016)
